Organism: Marchantia polymorpha
Source: MapMan bin assignment (MapMan store resource 538)

Genes assigned to this bin (1):
- mapoly0002s0111

MapMan bin: Phytohormone action > abscisic acid > perception and signalling > signal transducer (KEG)
Identifier: 11.1.2.4
Parent bin: Phytohormone action > abscisic acid > perception and signalling
